A KEGG organism pathway
Organism: Pseudomonas kielensis (Prokaryotes > Bacteria > other Gammaproteobacteria > Pseudomonas)
Genes are placed on KEGG's reference pathway by orthology. The organism may not use every step.

[Genes]
* mfd (Q1W70_19485): transcription-repair coupling factor [K03723; EC 5.6.2.4]
* uvrA (Q1W70_13295): excinuclease ABC subunit UvrA [K03701]
* uvrB (Q1W70_19785): excinuclease ABC subunit UvrB [K03702]
* uvrC (Q1W70_26550): excinuclease ABC subunit UvrC [K03703]
* uvrD (Q1W70_10590): DNA helicase II [K03657; EC 5.6.2.4]
* polA (Q1W70_09685): DNA polymerase I [K02335; EC 2.7.7.7]
* ligB (Q1W70_12160): NAD-dependent DNA ligase LigB [K01972; EC 6.5.1.2]
* ligA (Q1W70_19210): NAD-dependent DNA ligase LigA [K01972; EC 6.5.1.2]
* Q1W70_24075: ATP-dependent DNA helicase [K10844; EC 5.6.2.3]

This pathway is Nucleotide excision repair - Pseudomonas kielensis.
KEGG pathway pkj03420
Class: Genetic Information Processing > Replication and repair
